peptidoglycan recycling II in Paragemmobacter aquarius
Subsystem of Gemmobacter-aquarius (paromita98/RECONSTRUCTION-OF-GENOME-SCALE-METABOLIC-MODEL), a genome-scale metabolic model of Paragemmobacter aquarius. It holds 14 reactions.

1. chitobiose N-acetylglucosaminohydrolase (rxn00016_c0), EC 3.2.1.52, 3.2.1.29, 3.2.1.30
   H2O + Chitobiose → 2 N-Acetyl-D-glucosamine  (cytosol)

2. beta-D-Galactosyl-1,4-beta-D-glucosylceramide N-acetylhexosaminohydrolase (rxn02495_c0), EC 3.2.1.52, 3.2.1.29, 3.2.1.30
   H2O + GA2 → LacCer + N-Acetyl-D-chondrosamine  (cytosol)

3. N-Acetylmuramoyl-Ala amidohydrolase (rxn02875_c0), EC 3.5.1.28, 3.4.19.10
   H2O + N-Acetylmuramoyl-Ala ⇌ L-Alanine + N-Acetyl-D-muramoate  (cytosol)

4. Trihexosylceramide N-acetylhexosaminohydrolase (rxn02922_c0), EC 3.2.1.52, 3.2.1.29, 3.2.1.30
   H2O + Globoside → N-Acetyl-D-chondrosamine + Trihexosylceramide  (cytosol)

5. N-Acetyl-D-galactosaminyl-(N-acetylneuraminyl)-D-galactosyl-D- glucosylceramide N-acetylhexosaminohydrolase (rxn06737_c0), EC 3.2.1.52, 3.2.1.29, 3.2.1.30
   H2O + GM2 → N-Acetyl-D-chondrosamine + GM3  (cytosol)

6. murein L,D-carboxypeptidase (murein5px4p) (periplasm) (rxn08926_c0), EC 3.4.17.13
   H2O + two disacharide linked murein units, pentapeptide crosslinked tetrapeptide (A2pm->D-ala) (middle of chain) ⇌ Ala-Ala + two disacharide linked murein units, tripeptide crosslinked tetrapeptide (A2pm->D-ala) (middle of chain)  (cytosol)

7. murein L,D-carboxypeptidase (murein5p5p) (periplasm) (rxn08928_c0), EC 3.4.17.13
   H2O + two linked disacharide pentapeptide murein units (uncrosslinked, middle of chain) ⇌ Ala-Ala + two linked disacharide pentapeptide and tripeptide murein units (uncrosslinked, middle of chain)  (cytosol)

8. murein L,D-carboxypeptidase (murein4p4p) (periplasm) (rxn08927_c0), EC 3.4.17.13
   H2O + two linked disacharide tetrapeptide murein units (uncrosslinked, middle of chain) ⇌ D-Alanine + two linked disacharide tetrapeptide and tripeptide murein units (uncrosslinked, middle of chain)  (cytosol)

9. murein L,D-carboxypeptidase (murein4p3p) (periplasm) (rxn08929_c0), EC 3.4.17.13
   H2O + two linked disacharide tetrapeptide and tripeptide murein units (uncrosslinked, middle of chain) ⇌ D-Alanine + two linked disacharide tripeptide murein units (uncrosslinked, middle of chain)  (cytosol)

10. murein L,D-carboxypeptidase (murein5px3p) (periplasm) (rxn08930_c0), EC 3.4.17.13
   H2O + two disacharide linked murein units, pentapeptide corsslinked tripeptide (A2pm->A2pm) (middle of chain) → Ala-Ala + two disacharide linked murein units, tripeptide crosslinked tripeptide (A2pm->A2pm) (middle of chain)  (cytosol)

11. chitobiose N-acetylglucosaminohydrolase (rxn15005_c0), EC 3.2.1.52, 3.2.1.29, 3.2.1.30
   H2O + Chitobiose → 2 N-Acetyl-beta-D-glucosamine  (cytosol)

12. beta-D-Galactosyl-1,4-beta-D-glucosylceramide N-acetylhexosaminohydrolase (rxn15406_c0), EC 3.2.1.52, 3.2.1.29, 3.2.1.30
   H2O + GA2 → LacCer + N-Acetyl-beta-D-galactosamine  (cytosol)

13. Trihexosylceramide N-acetylhexosaminohydrolase (rxn15451_c0), EC 3.2.1.52, 3.2.1.29, 3.2.1.30
   H2O + Globoside → Trihexosylceramide + N-Acetyl-beta-D-galactosamine  (cytosol)

14. N-Acetyl-D-galactosaminyl-(N-acetylneuraminyl)-D-galactosyl-D- glucosylceramide N-acetylhexosaminohydrolase (rxn15478_c0), EC 3.2.1.52, 3.2.1.29, 3.2.1.30
   H2O + GM2 → GM3 + N-Acetyl-beta-D-galactosamine  (cytosol)